Lipoprotein biosynthesis (diacylglyceryl transfer) in Parasphingopyxis lamellibrachiae

Class: Protein modification. Proteins placed by automatic annotation (unreviewed entries).

Member: phosphatidylglycerol--prolipoprotein diacylglyceryl transferase (EC 2.5.1.145). Genes: lgt (DFR46_1761, A0A3D9FGS0)
  L-cysteinyl-[prolipoprotein] + a 1,2-diacyl-sn-glycero-3-phospho-(1'-sn-glycerol) = an S-1,2-diacyl-sn-glyceryl-L-cysteinyl-[prolipoprotein] + sn-glycerol 1-phosphate + H(+) [RHEA:56712]
